A KEGG organism pathway
Organism: Andreesenella acetica (Prokaryotes > Bacteria > Clostridia > Andreesenella)
Projected from a reference pathway through KEGG orthologs, so not all of it need apply to this organism.

[Reactions]
* 4-Hydroxy-2-oxopentanoate => Acetaldehyde + Pyruvate. Acetaldehyde + Pyruvate <=> 4-Hydroxy-2-oxopentanoate (R00750, EC 4.1.3.39). Catalysed by 4-hydroxy 2-oxovalerate aldolase: CACET_c06850.
* 2-Hydroxymuconate <=> gamma-Oxalocrotonate (R03966, EC 5.3.2.6). Catalysed by 4-oxalocrotonate tautomerase: CACET_c02820, CACET_c21200.
* 2-Carboxy-2,5-dihydro-5-oxofuran-2-acetate <=> 2-Oxo-2,3-dihydrofuran-5-acetate. 2-Carboxy-2,5-dihydro-5-oxofuran-2-acetate <=> 2-Oxo-2,3-dihydrofuran-5-acetate + CO2 (R03470, EC 4.1.1.44). Catalysed by 4-carboxymuconolactone decarboxylase: CACET_c11340.
* (S)-3-Hydroxybutanoyl-CoA => Acetoacetyl-CoA. (S)-3-Hydroxybutanoyl-CoA + NADP+ <=> Acetoacetyl-CoA + NADPH + H+ (R01976, EC 1.1.1.157). Catalysed by 3-hydroxybutyryl-CoA dehydrogenase: hbd (CACET_c04280).
* Acetoacetyl-CoA => Acetyl-CoA. 2 Acetyl-CoA <=> CoA + Acetoacetyl-CoA (R00238, EC 2.3.1.9). Catalysed by acetyl-CoA C-acetyltransferase: thlA (CACET_c04300).
* Glutaconyl-1-CoA => Crotonoyl-CoA. Glutaconyl-1-CoA <=> Crotonoyl-CoA + CO2 (R03028, EC 1.3.8.6, 7.2.4.5). Catalysed by carboxybiotin decarboxylase: gcdB (CACET_c36760); glutaconyl-CoA/methylmalonyl-CoA decarboxylase subunit gamma: CACET_c36770; glutaconyl-CoA/methylmalonyl-CoA decarboxylase subunit delta: CACET_c36780.

This pathway is Benzoate degradation - Andreesenella acetica.
KEGG pathway cace00362
Class: Metabolism > Xenobiotics biodegradation and metabolism
